# Chromatin organisation > post-translational histone modification > histone acetylation > NuA4 histone acetyltransferase complex > TINTIN module

Organism: Solanum tuberosum
Source: MapMan bin assignment (PLAZA 5.0)

Chromatin organisation > post-translational histone modification > histone acetylation > NuA4 histone acetyltransferase complex > TINTIN module > component EAF7 (3):
- LOC102600253 (uncharacterized LOC102600253)
- PGSC0003DMG400041308
- PGSC0003DMG400042856

Chromatin organisation > post-translational histone modification > histone acetylation > NuA4 histone acetyltransferase complex > TINTIN module > methylation reader component MRG (2):
PGSC0003DMG400003312 PGSC0003DMG400024952

Identifier: 12.3.1.1.3
Parent bin: Chromatin organisation > post-translational histone modification > histone acetylation > NuA4 histone acetyltransferase complex
Child terms with annotated genes: Chromatin organisation > post-translational histone modification > histone acetylation > NuA4 histone acetyltransferase complex > TINTIN module > component EAF7 (3); Chromatin organisation > post-translational histone modification > histone acetylation > NuA4 histone acetyltransferase complex > TINTIN module > methylation reader component MRG (2)
